Glycogen biosynthesis in Culex quinquefasciatus

Class: Glycan biosynthesis. Proteins placed by automatic annotation (unreviewed entries).

Member: glycogen(starch) synthase (EC 2.4.1.11). Genes: 6036958 (B0WDW2)
  [(1->4)-alpha-D-glucosyl](n) + UDP-alpha-D-glucose = [(1->4)-alpha-D-glucosyl](n+1) + UDP + H(+) [RHEA:18549]
Member: UTP--glucose-1-phosphate uridylyltransferase (EC 2.7.7.9). Genes: 6037586 (B0WFJ8)
  alpha-D-glucose 1-phosphate + UTP + H(+) = UDP-alpha-D-glucose + diphosphate [RHEA:19889]
